One carbon pool by folate - Methylovulum psychrotolerans
KEGG pathway mpsy00670
Organism: Methylovulum psychrotolerans (Prokaryotes > Bacteria > other Gammaproteobacteria > Methylovulum)
The steps and any description are KEGG's general ones. This genome's genes are matched to them by orthology.
Class: Metabolism > Metabolism of cofactors and vitamins

C1-unit interconversion, prokaryotes (module M00140, complete in this genome)
(1) Tetrahydrofolate <=> 5,10-Methylenetetrahydrofolate. 5,10-Methylenetetrahydrofolate + Glycine + H2O <=> Tetrahydrofolate + L-Serine (R00945, EC 2.1.2.1). Catalysed by glycine hydroxymethyltransferase: glyA (CEK71_10740).
(2) 5,10-Methylenetetrahydrofolate <=> 5,10-Methenyltetrahydrofolate. 5,10-Methylenetetrahydrofolate + NADP+ <=> 5,10-Methenyltetrahydrofolate + NADPH (R01220, EC 1.5.1.5). Catalysed by methylenetetrahydrofolate/methylenetetrahydromethanopterin dehydrogenase (NADP+): CEK71_10730.
(3) 5,10-Methenyltetrahydrofolate <=> 10-Formyltetrahydrofolate. 5,10-Methenyltetrahydrofolate + H2O <=> 10-Formyltetrahydrofolate + H+ (R01655, EC 3.5.4.9). Catalysed by methenyltetrahydrofolate cyclohydrolase: CEK71_18110.
(4) 10-Formyltetrahydrofolate <=> Tetrahydrofolate. Tetrahydrofolate + Formate + ATP <=> ADP + Orthophosphate + 10-Formyltetrahydrofolate (R00943, EC 6.3.4.3). Catalysed by formate--tetrahydrofolate ligase: CEK71_11115.

Further reactions
* 5-Methyltetrahydrofolate <=> Tetrahydrofolate. 5-Methyltetrahydrofolate + L-Homocysteine <=> Tetrahydrofolate + L-Methionine (R00946, EC 2.1.1.13). Catalysed by 5-methyltetrahydrofolate--homocysteine methyltransferase: CEK71_18770.
* 5,10-Methylenetetrahydrofolate <=> Dihydrofolate. dUMP + 5,10-Methylenetetrahydrofolate <=> Dihydrofolate + dTMP (R02101, EC 2.1.1.45). Catalysed by thymidylate synthase: CEK71_19020.
* Dihydrofolate <=> Tetrahydrofolate. Tetrahydrofolate + NAD+ <=> Dihydrofolate + NADH + H+ (R00936, EC 1.5.1.3). Catalysed by dihydrofolate reductase: CEK71_05980.
* Dihydrofolate <=> Tetrahydrofolate. Tetrahydrofolate + NADP+ <=> Dihydrofolate + NADPH + H+ (R00939, EC 1.5.1.3). Catalysed by dihydrofolate reductase: CEK71_05980.
* 5,10-Methylenetetrahydrofolate => 5-Methyltetrahydrofolate. 5-Methyltetrahydrofolate + NAD+ <=> 5,10-Methylenetetrahydrofolate + NADH + H+ (R07168, EC 1.5.1.54). Catalysed by methylenetetrahydrofolate reductase (NADH): metF (CEK71_05865).
* 10-Formyltetrahydrofolate => Tetrahydrofolate. L-Methionyl-tRNA + 10-Formyltetrahydrofolate <=> Tetrahydrofolate + N-Formylmethionyl-tRNA (R03940, EC 2.1.2.9). Catalysed by methionyl-tRNA formyltransferase: CEK71_13760.
* 10-Formyltetrahydrofolate <=> Tetrahydrofolate. 10-Formyltetrahydrofolate + 1-(5'-Phosphoribosyl)-5-amino-4-imidazolecarboxamide <=> Tetrahydrofolate + 1-(5'-Phosphoribosyl)-5-formamido-4-imidazolecarboxamide (R04560, EC 2.1.2.3). Catalysed by phosphoribosylaminoimidazolecarboxamide formyltransferase / IMP cyclohydrolase: CEK71_13205.
* Folate => Tetrahydrofolate. Tetrahydrofolate + 2 NAD+ <=> Folate + 2 NADH + 2 H+ (R00937, EC 1.5.1.3). Catalysed by dihydrofolate reductase: CEK71_05980.
* Folate => Tetrahydrofolate. Tetrahydrofolate + 2 NADP+ <=> Folate + 2 NADPH + 2 H+ (R00940, EC 1.5.1.3). Catalysed by dihydrofolate reductase: CEK71_05980.
* Folate <=> Dihydrofolate. Dihydrofolate + NAD+ <=> Folate + NADH + H+ (R02235, EC 1.5.1.3). Catalysed by dihydrofolate reductase: CEK71_05980.
* Folate <=> Dihydrofolate. Dihydrofolate + NADP+ <=> Folate + NADPH + H+ (R02236, EC 1.5.1.3). Catalysed by dihydrofolate reductase: CEK71_05980.

Modules complete in this genome
* Tetrahydrofolate biosynthesis, GTP => THF (M00126)
* C1-unit interconversion, prokaryotes (M00140)
